Ligand: efna2b
Organism: Danio rerio

Receptors in cell-cell communication lists:
- epha3 (Ephrin type-A receptor 3): listed by CellChatDB; EPHA signalling; cell-cell contact; PMID 15114347
- epha4a (Ephrin type-A receptor 4a (Fragment)): listed by CellChatDB; EPHA signalling; cell-cell contact; PMID 15114347
- epha4l: listed by CellChatDB; EPHA signalling; cell-cell contact; PMID 15114347